Organism: Cucumis sativus
Source: MapMan bin assignment (MapMan store resource 536)

Genes assigned to this bin (1):
- csav3_5g006870

MapMan bin: Cell division > cytokinesis > cell-plate formation > phragmoplastin-interacting factor (PHIP1)
Identifier: 13.4.2.7
Parent bin: Cell division > cytokinesis > cell-plate formation
